Path2Models BMID000000140827: Thiamine metabolism
Organism: Sulfurovum sp. (strain NBC37-1)
12 reactions and 12 genes.
The model assigns no subsystems; reactions are grouped by the KEGG pathway of their KEGG reaction, so a group may be only a fragment of its pathway. Arrows are two-way because the pipeline did not curate directions.

1. glycine oxidase, EC 1.4.3.19
   2-iminoacetate <=> glycine  (intracellular)
   Genes: SUN_0527

2. L-cysteine:[ThiI] sulfurtransferase, EC 2.8.1.7
   L-cysteine zwitterion + [Enzyme]-cysteine <=> L-alanine zwitterion + [Enzyme]-S-sulfanylcysteine  (intracellular)
   Genes: SUN_0007

3. R07461
   [Enzyme]-S-sulfanylcysteine + C15813 <=> C15814  (intracellular)
   Genes: SUN_1482

4. ATP:4-amino-2-methyl-5-phosphomethylpyrimidine phosphotransferase, EC 2.7.4.7
   2-Methyl-4-amino-5-hydroxymethylpyrimidine diphosphate + ADP <=> ATP + 4-amino-2-methyl-5-phosphonatomethylpyrimidine(2-)  (intracellular)
   Genes: SUN_0531 or MetaCyc_GH25_541_MONOMER

5. ATP:4-amino-5-hydroxymethyl-2-methylpyrimidine 5-phosphotransferase, EC 2.7.1.49
   H(+) + ADP + 4-amino-2-methyl-5-phosphonatomethylpyrimidine(2-) <=> ATP + 4-amino-5-hydroxymethyl-2-methylpyrimidine  (intracellular)
   Genes: SUN_0531 or MetaCyc_GH25_541_MONOMER

6. R03472
   4-amino-5-hydroxymethyl-2-methylpyrimidine <=> 5-amino-1-(5-phosphonato-D-ribosyl)imidazol-3-ium  (intracellular)
   Genes: SUN_0526

7. 2-methyl-4-amino-5-hydroxymethylpyrimidine-diphosphate:4-methyl-5-(2-phosphoethyl)-thiazole 2-methyl-4-aminopyridine-5-methenyltransferase, EC 2.5.1.3
   H(+) + 2-Methyl-4-amino-5-hydroxymethylpyrimidine diphosphate + 4-methyl-5-(2-phosphonatooxyethyl)thiazole(2-) <=> diphosphate(3-) + thiamine(1+) monophosphate(2-)  (intracellular)
   Genes: SUN_0530 or MetaCyc_GH25_540_MONOMER

8. ATP:thiamin-phosphate phosphotransferase, EC 2.7.4.16
   ATP + thiamine(1+) monophosphate(2-) <=> ADP + Thiamine diphosphate  (intracellular)
   Genes: SUN_1198 or MetaCyc_GH25_1213_MONOMER

9. Thiamin diphosphate phosphohydrolase, EC 3.6.1.15
   H2O + Thiamine diphosphate <=> H(+) + thiamine(1+) monophosphate(2-) + phosphate  (intracellular)
   Genes: SUN_1198

10. 1-Deoxy-D-xylulose-5-phosphate pyruvate-lyase (carboxylating), EC 2.2.1.7
   H(+) + pyruvate + D-glyceraldehyde 3-phosphate <=> CO(2) + 1-deoxy-D-xylulose 5-phosphate(2-)  (intracellular)
   Genes: SUN_2055 or MetaCyc_GH25_2088_MONOMER

11. 2-(2-carboxy-4-methylthiazol-5-yl)ethyl phosphate isomerase, EC 5.3.99.10
   2-(2-carboxy-4-methylthiazol-5-yl)ethyl phosphate <=> (R,Z)- 2-(2-carboxy-4-methylthiazol-5(2H)-ylidene)ethyl phosphate  (intracellular)

12. ATP:4-methyl-5-(2-hydroxyethyl)-thiazole 2-phosphotransferase, EC 2.7.1.50
   H(+) + ADP + 4-methyl-5-(2-phosphonatooxyethyl)thiazole(2-) <=> ATP + 5-(2-hydroxyethyl)-4-methylthiazole  (intracellular)
   Genes: MetaCyc_GH25_540_MONOMER

Genes: SUN_1198, MetaCyc_GH25_1213_MONOMER, SUN_0527, SUN_1482, SUN_0007, SUN_0526, SUN_0531, MetaCyc_GH25_541_MONOMER, SUN_0530, MetaCyc_GH25_540_MONOMER, SUN_2055, MetaCyc_GH25_2088_MONOMER